Organism: Zea mays
Source: MapMan bin assignment (PLAZA 5.0)

Genes assigned to this bin (6):
- LOC100285420 (uncharacterized LOC100285420)
- LOC100381531 (Polyadenylate-binding protein 2)
- LOC100383542 (uncharacterized LOC100383542)
- LOC100502035 (uncharacterized LOC100502035)
- LOC103639307 (polyadenylate-binding protein 7)
- LOC103641822 (polyadenylate-binding protein 2)

MapMan bin: Protein biosynthesis > translation initiation > mRNA loading > mRNA poly-A-tail binding factor (PABP)
Identifier: 17.4.2.5
Parent bin: Protein biosynthesis > translation initiation > mRNA loading
